Organism: Utricularia gibba
Source: MapMan bin assignment (PLAZA 5.0)

Subgroup 1 (12):
unitig_22.g6217, unitig_22.g6668, unitig_32.g11108, unitig_46.g18598, unitig_578.g15962, unitig_62.g23267, unitig_699.g19253, unitig_8.g3006, unitig_8.g3546, unitig_8.g3648, unitig_85.g27244, unitig_899.g14920

Subgroup 2 (3):
unitig_60.g25452, unitig_899.g14657, unitig_61.g26370

Subgroup 3 (12):
unitig_14.g30623, unitig_22.g5132, unitig_22.g5631, unitig_27.g25243, unitig_52.g17140, unitig_578.g16369, unitig_62.g23261, unitig_62.g23715, unitig_748.g8248, unitig_749.g13309, unitig_8.g3585, unitig_8.g4209

Subgroup 4 (2):
unitig_748.g8006, unitig_26.g10223

Subgroup 5 (4):
unitig_26.g9636, unitig_749.g13448, unitig_0.g174, unitig_60.g25727

MapMan bin: RNA biosynthesis > transcriptional regulation > B3  transcription factor superfamily
Identifier: 15.5.5
Parent bin: RNA biosynthesis > transcriptional regulation
Child terms with annotated genes: RNA biosynthesis > transcriptional regulation > B3  transcription factor superfamily > transcription factor (ARF) (12); RNA biosynthesis > transcriptional regulation > B3  transcription factor superfamily > transcription factor (REM) (3); RNA biosynthesis > transcriptional regulation > B3  transcription factor superfamily > transcription factor (RAV/NGATHA) (12); RNA biosynthesis > transcriptional regulation > B3  transcription factor superfamily > transcription factor (LAV-VAL) (2); RNA biosynthesis > transcriptional regulation > B3  transcription factor superfamily > transcription factor (LAV-ABI3) (4)
